A pathway in Sus scrofa.

Interactions (the order is not curated; it follows the arrows of the diagram):
1. AR -> RACK1 (Stimulation of Androgen receptor with DHT induces the interaction of ligand binding domain of AR with RACK1 in LNCaP cells(cell line))
2. AR -> PTK2 {P} (dashed line)
3. AR -> SRC {P} (Androgen stimulation leads to interaction of androgen receptor with SRC and p85 alpha subunit of PI3-kinase in HEK293 cells.)
4. PTK2 {P} -> PIK3R1 {P} (dashed line)
5. SRC {P} -> PIK3R1 {P} (dashed line)
6. AR {P} -> EGFR (Stimulation with synthetic androgen R1881 induces the interaction of AR with EGFR in PC3 cells.)
7. AR {P} -> FLNA (hinge region of AR interacts with FLNA in a ligand enhanced manner in LNCaP cells (cell line))
8. AR {P} -> CAV1 (DHT stimulation leads to the interaction between AR and CAV1 in PC3 cell lines.; Overexpression of CAV1 enhances AR-mediated transcriptional activity and increases the sensitivity of AR to ligand-dependent activation in HEK 293 cells.)
9. AR {P} -> PTEN (Stimulation of Androgen receptor with DHT induces the interaction of Androgen receptor with PTEN in LNCaP cells.)
10. CDC42 -> RHOA (dashed line)
11. PIK3R2 {P} -> RAC1 {GTP} (dashed line; DHT and testosterone induces activation of Rac1and CDC42 in LNCaP cells.)
12. PIK3R2 {P} -> AKT1 {P} (inhibited by PTEN; dashed line)
13. RHOB -> ROCK1 (dashed line; Testosterone stimulation leads to the activation of ROCK1 in DU145 and LNCaP cells.)
14. ROCK2 -> LIMK2 {P} (dashed line; Testosterone stimulation induces phoshorylation of LIMK2 in vitro.)
15. LIMK2 {P} -> DSTN {P} (dashed line; Testpsterone stimulation induces destrin phosphorylation in vitro)
16. DSTN {P} -> Actin polymerization (dashed line; Activation of RhoA/B and ROCK is implicated in membrane androgen receptor-dependent actin polymerization.)
17. UBE2I -> AR (Testosterone induces the sumoylation of Androgen receptor in HeLa cells.)
18. FKBP4 -> AR (Stimulation with DHT induces the interaction of FKBP52 with AR in rabbit reticulocyte.)
19. STUB1 -> AR (Stimulation with DHT induces the interaction of CHIP with NH2-terminal conserved motif of AR in COS-7 cells. CHIP functions as a negative regulator of AR transcriptional activity by promoting AR degradation.)
20. AR -> AR (dashed line)
21. AR -> ETV5 (DHT induces interaction between AR and ERM in CV-1 cells.)
22. CCNE1 -> AR (Androgen receptor interacts with CCNE1 in MDAH041 cells.)
23. PSMC3IP -> AR (AR interacts with TBPIP both in the presence and absence of DHT in LNCaP cells and in vitro. It acts as a positive regulator of AR transactivation.)
24. ZMIZ1 -> AR (Stimulation with DHT induces the interaction of androgen receptor with Zimp10 in CV1 cells. hZimp10 is capable of enhancing the sumoylation of AR.)
25. CREB1 {P} -> AR (Stimulation with DHT induces interaction of AR with CREB and this interaction is mediated by CBP in COS 7 cells.)
26. TGFB1I1 -> AR (AR interacts with ARA55 in H1299 human lung cancer cells in a ligand dependent manner.)
27. SIRT1 -> AR (SIRT1, a corepressor interacts with the conserved lysine motif of Androgen receptor in LNCaP cells.)
28. PRDX1 -> AR (Stimulation with DHT induces the interaction between Androgen Receptor and PRDX1 in COS-7 cells.)
29. PIAS4 -> AR (DNA binding domain of AR interacts with PIAS4 in vitro.)
30. CCND1 -> AR (N-terminal domain of AR interacts with Cyclin D1 in CV1 and LNCaP cells in a ligand-dependent manner and inhibits its transcriptional ability.)
31. RAD9A -> AR (Ligand binding domain of AR interacts with RAD9 in 293T cells and CWR22R cell lines.)
32. DAXX -> AR (Stimulation with Androgen induces the interaction of DAXX with N-terminal and the DNA-binding domain of AR in LNCaP and COS-1 cells.)
33. KAT5 -> AR (KAT5 acetylates AR in COS-7 cells.)
34. CTNNB1 -> AR (On stimulation with DHT, CTNNB1 interacts with AR in CV1 cells.; On stimulation with DHT, interaction of androgen receptor with TCF4 in CV1 cells.)
35. RNF14 -> AR (DHT induces the interaction between AR and ARA54 in HepG2, DU145 cells and enhances trans-activation of AR.)
36. KAT2B -> AR (PCAF acetylates AR at Lys-631, Lys-633, Lys-634by and thus enhances AR activity.)
37. SMARCE1 -> AR (Stimulation with DHT induces the interaction between Androgen receptor and BAF57 in LNCaP and LB1-Luc cells.)
38. ZNF318 -> AR (Stimulatio nwith DHT induces the interaction of TZF with activation function-1 (AF-1) domain of AR in LNCaP cells.)
39. CREBBP -> AR (AR interacts with CBP in COS-1 cells.)
40. RB1 -> AR (Stimualtion with DHT induces the interaction of NT and DB domain of AR with RB in DU145 cells.)
41. TLE5 -> AR (R1881 induces the interaction of AES with N-terminal region of AR in PC3 cells. AES is acts as repressor of AR.)
42. FOXO1 -> AR (Foxo1 is recruited by liganded AR to the chromatin of AR target gene promoters, where it interferes with AR-DNA interactions.)
43. NR0B2 -> AR (On AR ligand dependant activation, NR0B2 interacts with AR at the NTD and LBD domain and inhibits AR transcriptional activity in yeast cells and CV-1 and CHO cells respectively.)
44. NR2C2 -> AR (DHT induces TR4 interaction with Androgen receptor in H1299 cells.)
45. CALR -> AR (On androgen stimulation, CALR interacts with AR in PC3 and Cos-7 cells and inhibits AR transcriptional activities in vivo.)
46. EP300 -> AR (On stimulation by DHT, EP300 acetylates ARat Lys residues at 631, 633,634 in DU145 cells.)
47. JUN -> AR (Stimulation with Androgen induces the interaction of region of AR between the DNA and ligand binding domains with the leucine zipper region of c-Jun in a ligand dependent manner in LNcap cells. c-Jun acts as both activator and repressor of AR.)
48. CARM1 -> AR (CARM1 an activator of AR interacts with AR.)
49. KDM1A -> AR (Stimulation with Androgen induces the interaction of LSD1 with AR in mouse testis. LSD1 demethylates histone and stimulate androgen receptor-dependent gene transcription.)
50. PARK7 -> AR (Androgen stimulates the interaction between Androgen receptor and PARK7 in LNCaP cells.)
51. NCOR1 -> AR (Stimulation with androgen induces the interaction of LBD domain of NCOR with AR in LNCaP cells.)
52. FHL2 -> AR (Stimulation with androgen receptor with DHT induces the interaction of androgen receptor with FHL2 in CV1 cells.)
53. SMAD4 -> AR (Stimulation with androgen induces the interaction of SMAD4 with DB and LB domains of AR in LNCaP cells.)
54. NCOA4 -> AR (DHT and testosterone induces the interaction between AR and ARA70 in HepG2, DU145 cells and yeast.)
55. NCOA3 -> AR (DHT induces the interaction of NCOA3 with N-terminal and ligand binding domiains of Androgen receptor in Yeast cells.)
56. BAG1 -> AR (BAG1L interacts with NH2-terminal region of AR in COS-7 cells.)
57. GSK3B -> AR (Upon stimulation of Androgen receptor with androgen leads to the interaction and phosphorylation of ligand binding domain of AR by GSK3beta in DU-145, LNCaP , PC3 and COS-1 cells(cell line). This results in the suppression of androgen receptor activity.)
58. PATZ1 -> AR (Stimulation with androgen induces the interaction of AR with PATZ in CV-1 cells.)
59. PATZ1 -> RNF4 (PATZ1 interacts with RNF4 in CV-1 cells.)
60. RNF4 -> AR (AR interacts with RNF4 in CV-1 cells.)
61. MDM2 -> AR (AR and HDAC1 are ubiquitinated by MDM2 in response to Androgen in LNCaP cells.)
62. MDM2 -> HDAC1 (AR and HDAC1 are ubiquitinated by MDM2 in response to Androgen in LNCaP cells.)
63. HDAC1 -> AR (On androgen stimulation, HDAC1 interacts with AR and induces the deacetylation of AR in COS-7 cells.)
64. PIAS2 -> AR (Testosterone induces the interaction between Androgen Receptor and ARIP3 in HeLa, COS-1 and mammalian cells and in vitro.; low amounts of coexpressed ARIP3 enhanced AR-dependent transactivation up to 4-fold, but the effect vanished gradually with increasing amounts of ARIP3 expression plasmid in COS-1 cells.)
65. RAN -> AR (ARA24 interacting with AR from the DHT-treated LNCaP cells)
66. BRCA1 -> AR (DHT induces interaction of AR with BRCA1 in prostate cancer DU145 and PC-3 cells .)
67. RELA -> AR (Testosterone induces the between Androgen Receptor and RELA in COS-1 cells.)
68. RUNX2 -> AR (Stimulation with DHT induces the interaction of DNA binding domain of AR with PST and RUNT domians of RUNX2 in MC3T3-E1 and PC3 cells. AR abrogates RUNX2 its recruitment to DNA.)
69. KAT7 -> AR (DHT induces the interaction between AR and HBO1 in CV-1 and PC-3 cells.)
70. NCOA1 -> AR (SRC-1 and TIF2 forms a complex and interacts with AR in LNCaP and androgen independent CDC2 cells.)
71. UBE3A -> AR (Stimulation with R1881 induces interaction between E6-AP and androgen receptor in prostrate cancer cell lines.)
72. PIAS1 -> AR (Stimulation with Androgen indices the interaction of iDNA binding domain of Androgen receptor interacts with LXXLL motifs of PIAS1 in COS-1 cells. PIAS1 acts as both coactivator and repressor of androgen receptor.)
73. SMAD3 -> AR (Stimulation with Androgen induces the interaction of SmAD3 withLB domina of AR in LNCaP cells. SmAD3 acts as both coactivator and repressor of AR.)
74. SMAD3 drives transcription or translation of KLK1 RNA (SMAD3 which acts both coactivator and repressor of AR induces the expression of PSA in LNCaP cells.)
75. RNF6 -> AR (RNF6 ubiquitinates AR at Lys-846 and Lys-848 in CWR-R1, LNCaP and COS-1 cells.)
76. RNF6 drives transcription or translation of RLN1 (RLN2) (dashed line; RNF6, an coactivator of AR induces the expression of RLN1.)
77. RNF6 drives transcription or translation of BMF RNA (this step -> PLPP1 RNA (transcription/translation); dashed line)
78. PAK6 -> AR (Stimulation with androgen induces the interaction PAK6 with DB and LB domain of AR in CV1 cells. PAK6 is an activator of AR.)
79. SIN3A -> HDAC1 (DHT induces the interaction between TGIF and SIN3A and HDAC1 in CV1 cells.This complex suppresses AR transactivation.)
80. PIAS3 -> AR (DHT stimulation induces the interaction of PIAS3 with AR in LNCaP cells. PIAS3 acts as both activator and repressor of AR.)
81. SP1 -> AR (Stimulation with Androgen induces the interaction of SP1 with AR in LNCaP-FGC and SK-N-BE(2)-C cells.)
82. SP1 drives transcription or translation of CDKN1A RNA (Stimulation with Androgen induces the interaction of SP1 with AR which results in the induction of p21 transcription in SK-N-BE(2)-C tumor cells.)
83. STAT3 -> AR (DHT induces the interaction between Androgen receptor and STAT3 in LNCaP cells.)

Also drawn, without a connecting line: RAC1 {GTP}

Genes and proteins (89): KDM1A, BMF, PIAS3, SIRT1, SMARCE1, RNF6, NR2C2, RAD9A, RHOA, RHOB, PSMC3IP, SMAD4, FKBP4, NCOR2, PIAS1, LOC100737265, AR, RUNX2, RAC1, PRDX1, KAT2B, CDC42, NCOR1, STAT3, ROCK1, EGFR, HDAC1, PIK3R2, CREB1, RLN2, FOXO1, KAT7, SIN3A, DSTN, RB1, TLE5, CARM1, PATZ1, TGIF1, KLK1, PLPP1, NCOA3, ZNF318, SMAD3, PARK7, ZMIZ1, CDKN1A, EFCAB6, DAXX, RELA, BAG1, LIMK2, MDM2, STUB1, SP1, ROCK2, PTK2, PAK6, UBE3A, ETV5, NR0B2, CAV1, SRC, NCOA1, RAN, RNF14, PIAS4, FLNA, EP300, CTNNB1, RACK1, CALR, PIK3R1, AKT1, PTEN, UBE2I, PIAS2, BRCA1, CCND1, FHL2, CREBBP, NCOA4, JUN, NCOA2, GSK3B, TGFB1I1, KAT5, CCNE1, RNF4

This is the pathway: Androgen receptor signaling
Sus scrofa pathway, WikiPathways WP138
This pathway was inferred from Homo sapiens pathway WP138.gpml (WP138_r140882) with a 97.0% conversion rate.
Classified as: androgen signaling pathway

Androgens, mainly testosterone and 5alpha-dihydrotestosterone (DHT) play significant role in the growth and development of the male reproductive organs. These steroid hormones bring about their biological functions through their associations with Androgen receptor (AR), a 110 KDa ligand dependent transcription factor that falls under the group of nuclear receptor superfamily. DHT binds the receptor with high affinity compared to testosterone. The AR gene is located in the X chromosome at Xq11-12 site. AR is cytosolic protein, which in the ligand unbound state, is present as a complex with various Heat shock proteins primarily Hsp70, 90 and 56 as well as p23. Upon ligand binding, it dissociates from the complex. AR is found to be expressed in a number of tissues and cells including prostate, testis, seminal vesicle, epididymis, skin, skeletal muscle, cardiac muscle, liver and central nervous system. The protein has four functional domains- an N terminal domain (NTD), a DNA binding domain (DBD), a hinge region and a Ligand binding Domain (LBD). The DBD is a 658 amino acid residue region that has ZNF motifs which allows it bind to DNA. The rest of the domains are involved in dimerization and ligand binding. Two phosphorylation events are proposed to play very important role in the activation of the receptor upon ligand binding. The first phosphorylation event releases the ligand binding domain for hormone binding. The subsequent phosphorylation event is triggered upon hormone binding. Activated AR upon ligand binding undergoes conformational change to form a homodimer and interacts tightly with the Androgen Response Element (ARE). The androgen receptor is known to bind to many co-regulators at different time points and in different cell types. This DNA protein complex triggers the expression of various target genes that are associated with the male phenotype. Modulation of the AR activity is carried out by several transcription factors like ARA70, TR4, SRC family members and CBP/p300 and other associated proteins. FXXLF and WXXLF motifs containing coactivators such as the p160 members bind with the AF2 region of the Ligand Binding Domain of the AR. Androgen receptors are known to induce apoptosis under certain conditions. Various regulators that regulate androgen induced apoptosis include BRCA1 and Smad3 and Akt. Mutation in AR are also known to be associated in a number of diseases including spinal and bulbar muscular atrophy (SBMA) or Kennedy's disease and Androgen Insensitivity syndrome (AIS). Abnormal amplification of the androgen gene as well as deregulation of AR gene expression have been shown to be associated with prostate cancer.

Please access this pathway in the NetSlim database.

If you use this pathway, please cite following paper:
Kandasamy, K., Mohan, S. S., Raju, R., Keerthikumar, S., Kumar, G. S. S., Venugopal, A. K., Telikicherla, D., Navarro, J. D., Mathivanan, S., Pecquet, C., Gollapudi, S. K., Tattikota, S. G., Mohan, S., Padhukasahasram, H., Subbannayya, Y., Goel, R., Jacob, H. K. C., Zhong, J., Sekhar, R., Nanjappa, V., Balakrishnan, L., Subbaiah, R., Ramachandra, Y. L., Rahiman, B. A., Prasad, T. S. K., Lin, J., Houtman, J. C. D., Desiderio, S., Renauld, J., Constantinescu, S. N., Ohara, O., Hirano, T., Kubo, M., Singh, S., Khatri, P., Draghici, S., Bader, G. D., Sander, C., Leonard, W. J. and Pandey, A. (2010). NetPath: A public resource of curated signal transduction pathways.  Genome Biology . 11:R3.

Proteins on this pathway have targeted assays available via the CPTAC Assay Portal

Diagram labels: Legend; Protein; mRNA; Enzyme complex; Protein - protein dissociation; Leads to through unknown mechanism; Negative regulation of gene expression; Auto catalysis; Demethylation; Palmitoylation; Proteolytic cleavage; Induced catalysis; Induced activation; Small molecule; Molecule; Translocation; Plasma membrane; Cytoplasm; Negative regulators; Positive regulators; Extracellular; Endosome; Endoplasmic reticulum; Golgi apparatus; Mitochondrion; Nucleus
Notes on components:
- PTK2 {P}: DHT and testosterone induces phosphorylation of FAK in LNCaP cells.
References:
- Kandasamy K et al. (2010) NetPath: a public resource of curated signal transduction pathways. Genome Biol. PMID 20067622